Organism: Tetrapisispora phaffii CBS 4417. Proteins placed by automatic annotation (unreviewed entries).

Member: 2-methoxy-6-polyprenyl-1,4-benzoquinol methylase (EC 2.1.1.201). Genes: TPHA0C04740 (TPHA_0C04740, G8BQW1)
  a 2-methoxy-6-(all-trans-polyprenyl)benzene-1,4-diol + S-adenosyl-L-methionine = a 5-methoxy-2-methyl-3-(all-trans-polyprenyl)benzene-1,4-diol + S-adenosyl-L-homocysteine + H(+) [RHEA:28286]
Member: 4-hydroxybenzoate polyprenyltransferase (EC 2.5.1.39). Genes: TPHA0M01980 (TPHA_0M01980, G8C0Q8)
  an all-trans-polyprenyl diphosphate + 4-hydroxybenzoate = a 4-hydroxy-3-(all-trans-polyprenyl)benzoate + diphosphate [RHEA:44504]
Member: 3-demethoxyubiquinol 3-hydroxylase (EC 1.14.99.60). Genes: TPHA0E01690 (TPHA_0E01690, G8BTN4), TPHA0J02630 (TPHA_0J02630, G8BYZ1)
  a 5-methoxy-2-methyl-3-(all-trans-polyprenyl)benzene-1,4-diol + AH2 + O2 = a 3-demethylubiquinol + A + H2O [RHEA:50908]
Member: 4-hydroxy-3-methoxy-5-polyprenylbenzoate decarboxylase (EC 4.1.1.130). Genes: TPHA0C02240 (TPHA_0C02240, G8BRK1)
  a 4-hydroxy-3-methoxy-5-(all-trans-polyprenyl)benzoate + H(+) = a 2-methoxy-6-(all-trans-polyprenyl)phenol + CO2 [RHEA:81179]
Member: 4-hydroxy-3-polyprenylbenzoate 5-hydroxylase (EC 1.14.15.45); 2-methoxy-6-polyprenylphenol 4-hydroxylase (EC 1.14.15.46). Genes: TPHA0B04290 (TPHA_0B04290, G8BQ17)
  a 4-hydroxy-3-(all-trans-polyprenyl)benzoate + 2 reduced [2Fe-2S]-[ferredoxin] + O2 + 2 H(+) = a 3,4-dihydroxy-5-(all-trans-polyprenyl)benzoate + 2 oxidized [2Fe-2S]-[ferredoxin] + H2O [RHEA:81195]
  a 2-methoxy-6-(all-trans-polyprenyl)phenol + 2 reduced [2Fe-2S]-[ferredoxin] + O2 + 2 H(+) = a 2-methoxy-6-(all-trans-polyprenyl)benzene-1,4-diol + 2 oxidized [2Fe-2S]-[ferredoxin] + H2O [RHEA:81183]
Other members. Genes: TPHA0F02980 (TPHA_0F02980, G8BUJ3)

Pathway: ubiquinone biosynthesis (cofactor biosynthesis) in Tetrapisispora phaffii CBS 4417.
